Polypeptide chain elongation in Brachyspira pilosicoli 95/1000

Class: Protein biosynthesis. Proteins placed by automatic annotation (unreviewed entries).

Other members. Genes: efp (BP951000_1057, D8ID25)
